Organism: Microbotryum saponariae. Proteins placed by automatic annotation (unreviewed entries).

Sub-pathway: L-serine from 3-phospho-D-glycerate
Step 2 of 3: phosphoserine transaminase (EC 2.6.1.52). Genes: BZ3500_MVSOF-1268-A1-R1_CHR4-3G07405 (A0A2X0LP26)
  O-phospho-L-serine + 2-oxoglutarate = 3-phosphooxypyruvate + L-glutamate [RHEA:14329]
  4-(phosphooxy)-L-threonine + 2-oxoglutarate = (R)-3-hydroxy-2-oxo-4-phosphooxybutanoate + L-glutamate [RHEA:16573]

Pathway: L-serine biosynthesis (amino-acid biosynthesis) in Microbotryum saponariae.
